# Vesicle trafficking > anterograde trafficking > Coat protein II (COPII) coatomer machinery > regulatory protein (SFT2)

Organism: Zea mays
Source: MapMan bin assignment (MapMan store resource 537)

Genes assigned to this bin (3):
- LOC100193749 (uncharacterized LOC100193749)
- LOC100274515 (uncharacterized LOC100274515)
- LOC100283226 (uncharacterized LOC100283226)

Identifier: 22.1.1.4
Parent bin: Vesicle trafficking > anterograde trafficking > Coat protein II (COPII) coatomer machinery
